Organism: Flavobacterium profundi. Proteins placed by automatic annotation (unreviewed entries).

Member: D-alanine--D-alanine ligase (EC 6.3.2.4). Genes: ddl (GOQ30_16065, A0A6I4IV10)
  2 D-alanine + ATP = D-alanyl-D-alanine + ADP + phosphate + H(+) [RHEA:11224]
Member: UDP-N-acetylmuramate dehydrogenase (EC 1.3.1.98). Genes: murB (GOQ30_08645, A0A6I4ISA2)
  UDP-N-acetyl-alpha-D-muramate + NADP(+) = UDP-N-acetyl-3-O-(1-carboxyvinyl)-alpha-D-glucosamine + NADPH + H(+) [RHEA:12248]
Member: glutamate racemase (EC 5.1.1.3). Genes: murI (GOQ30_06505, A0A6I4IGI9)
  L-glutamate = D-glutamate [RHEA:12813]
Member: UDP-N-acetylmuramoyl-L-alanine--D-glutamate ligase (EC 6.3.2.9). Genes: murD (GOQ30_05765, A0A6I4IKA0)
  UDP-N-acetyl-alpha-D-muramoyl-L-alanine + D-glutamate + ATP = UDP-N-acetyl-alpha-D-muramoyl-L-alanyl-D-glutamate + ADP + phosphate + H(+) [RHEA:16429]
Member: UDP-N-acetylglucosamine 1-carboxyvinyltransferase (EC 2.5.1.7). Genes: murA (GOQ30_08285, A0A6I4IHU4)
  phosphoenolpyruvate + UDP-N-acetyl-alpha-D-glucosamine = UDP-N-acetyl-3-O-(1-carboxyvinyl)-alpha-D-glucosamine + phosphate [RHEA:18681]
Member: UDP-N-acetylmuramate--L-alanine ligase (EC 6.3.2.8). Genes: murC (GOQ30_05750, A0A6I4IRX7)
  UDP-N-acetyl-alpha-D-muramate + L-alanine + ATP = UDP-N-acetyl-alpha-D-muramoyl-L-alanine + ADP + phosphate + H(+) [RHEA:23372]
Member: UDP-N-acetylmuramoyl-L-alanyl-D-glutamate--2,6-diaminopimelate ligase (EC 6.3.2.13). Genes: murE (GOQ30_05775, A0A6I4IKK6)
  UDP-N-acetyl-alpha-D-muramoyl-L-alanyl-D-glutamate + meso-2,6-diaminopimelate + ATP = UDP-N-acetyl-alpha-D-muramoyl-L-alanyl-gamma-D-glutamyl-meso-2,6-diaminopimelate + ADP + phosphate + H(+) [RHEA:23676]
Member: peptidoglycan glycosyltransferase (EC 2.4.99.28). Genes: mtgA (GOQ30_11755, A0A6I4IJD6)
  [GlcNAc-(1->4)-Mur2Ac(oyl-L-Ala-gamma-D-Glu-L-Lys-D-Ala-D-Ala)](n)-di-trans,octa-cis-undecaprenyl diphosphate + beta-D-GlcNAc-(1->4)-Mur2Ac(oyl-L-Ala-gamma-D-Glu-L-Lys-D-Ala-D-Ala)-di-trans,octa-cis-undecaprenyl diphosphate = [GlcNAc-(1->4)-Mur2Ac(oyl-L-Ala-gamma-D-Glu-L-Lys-D-Ala-D-Ala)](n+1)-di-trans,octa-cis-undecaprenyl diphosphate + di-trans,octa-cis-undecaprenyl diphosphate + H(+) [RHEA:23708]
Member: UDP-N-acetylmuramoyl-tripeptide--D-alanyl-D-alanine ligase (EC 6.3.2.10). Genes: murF (GOQ30_02070, A0A6I4IES3)
  D-alanyl-D-alanine + UDP-N-acetyl-alpha-D-muramoyl-L-alanyl-gamma-D-glutamyl-meso-2,6-diaminopimelate + ATP = UDP-N-acetyl-alpha-D-muramoyl-L-alanyl-gamma-D-glutamyl-meso-2,6-diaminopimeloyl-D-alanyl-D-alanine + ADP + phosphate + H(+) [RHEA:28374]
Member: phospho-N-acetylmuramoyl-pentapeptide-transferase (EC 2.7.8.13). Genes: mraY (GOQ30_05770, A0A6I4IGF6)
  UDP-N-acetyl-alpha-D-muramoyl-L-alanyl-gamma-D-glutamyl-meso-2,6-diaminopimeloyl-D-alanyl-D-alanine + di-trans,octa-cis-undecaprenyl phosphate = di-trans,octa-cis-undecaprenyl diphospho-N-acetyl-alpha-D-muramoyl-L-alanyl-D-glutamyl-meso-2,6-diaminopimeloyl-D-alanyl-D-alanine + UMP [RHEA:28386]
Member: undecaprenyldiphospho-muramoylpentapeptide beta-N-acetylglucosaminyltransferase (EC 2.4.1.227). Genes: murG (GOQ30_05755, A0A6I4ISA1)
  di-trans,octa-cis-undecaprenyl diphospho-N-acetyl-alpha-D-muramoyl-L-alanyl-D-glutamyl-meso-2,6-diaminopimeloyl-D-alanyl-D-alanine + UDP-N-acetyl-alpha-D-glucosamine = di-trans,octa-cis-undecaprenyl diphospho-[N-acetyl-alpha-D-glucosaminyl-(1->4)]-N-acetyl-alpha-D-muramoyl-L-alanyl-D-glutamyl-meso-2,6-diaminopimeloyl-D-alanyl-D-alanine + UDP + H(+) [RHEA:31227]
Other members. Genes: GOQ30_05930 (A0A6I4IGI2), GOQ30_12720 (A0A6I4IT30)

Pathway: peptidoglycan biosynthesis (cell wall biogenesis) in Flavobacterium profundi.
